Organism: Hordeum vulgare
Source: MapMan bin assignment (PLAZA 5.0)

Magnesium dechelatase (2):
Horvu_MOREX_2H01G799000, Horvu_MOREX_5H01G482300

Pheophytin pheophorbide hydrolase (1):
Horvu_MOREX_7H01G485200

Pheophorbide a oxygenase (1):
Horvu_MOREX_4H01G465000

Red catabolite reductase (1):
Horvu_MOREX_7H01G675800

MapMan bin: Coenzyme metabolism > chlorophyll metabolism > chlorophyll catabolism > PAO-phyllobilin pathway
Identifier: 7.13.2.5
Parent bin: Coenzyme metabolism > chlorophyll metabolism > chlorophyll catabolism
Child terms with annotated genes: Coenzyme metabolism > chlorophyll metabolism > chlorophyll catabolism > PAO-phyllobilin pathway > magnesium dechelatase (SGR) (2); Coenzyme metabolism > chlorophyll metabolism > chlorophyll catabolism > PAO-phyllobilin pathway > pheophytin pheophorbide hydrolase (PPH) (1); Coenzyme metabolism > chlorophyll metabolism > chlorophyll catabolism > PAO-phyllobilin pathway > pheophorbide a oxygenase (PAO) (1); Coenzyme metabolism > chlorophyll metabolism > chlorophyll catabolism > PAO-phyllobilin pathway > red chlorophyll catabolite reductase (RCCR) (1)
